Organism: Daucus carota
Source: MapMan bin assignment (PLAZA 5.0)

Genes assigned to this bin (3):
- DCAR_020138
- DCAR_020938
- DCAR_002687

MapMan bin: Cell cycle organisation > organellar DNA replication > single-stranded DNA (ssDNA) maintenance > ssDNA-binding protein (OSB)
Identifier: 13.5.5.2
Parent bin: Cell cycle organisation > organellar DNA replication > single-stranded DNA (ssDNA) maintenance
